Target: Serinc2
Organism: Mus musculus (translated from human by orthology)
Identifier: Q8K0E7
Protein name: Serine incorporator 2

Regulation collected from pathway and interaction resources:
Ar (Androgen receptor) regulates transcription of Serinc2 [HTRIdb; PMID 20610535]